One subsystem of EMBL GEMs Brevundimonas naejangsanensis B1, a genome-scale metabolic model of Brevundimonas naejangsanensis B1: 3 reactions and 3 genes.
The model file names no subsystems; reactions are grouped by the subsystem or pathway that their identifiers have in BiGG, VMH, KEGG or MetaCyc, so a group may be only a fragment of its pathway.

1. Adenylate kinase (Inorganic triphosphate), EC 2.7.4.3
   AMP + Inorganic triphosphate ⇌ ADP + Diphosphate  (cytosol)
   Genes: WP_024353163.1

2. CTP synthase  NH3, EC 6.3.4.2
   ATP + Ammonium + UTP → ADP + CTP + 2 H+ + Phosphate  (cytosol)
   Genes: WP_025977350.1

3. 5-Methylcytosine aminohydrolase, EC 3.5.4.1
   H+ + H2O + 5-Methylcytosine ⇌ Ammonium + Thymine  (cytosol)
   Genes: WP_025977200.1

Genes: WP_024353163.1, WP_025977350.1, WP_025977200.1

Subsystem: Nucleotide Metabolism